One carbon pool by folate - Helobdella robusta
KEGG pathway hro00670
Organism: Helobdella robusta (Eukaryotes > Animals > other Protostomes > Annelids)
Projected from a reference pathway through KEGG orthologs, so not all of it need apply to this organism.
Class: Metabolism > Metabolism of cofactors and vitamins

## C1-unit interconversion, eukaryotes (module M00141, complete in this genome)
1. Tetrahydrofolate <=> 5,10-Methylenetetrahydrofolate. 5,10-Methylenetetrahydrofolate + Glycine + H2O <=> Tetrahydrofolate + L-Serine (R00945, EC 2.1.2.1). Catalysed by glycine hydroxymethyltransferase: HELRODRAFT_95979.
2. 5,10-Methylenetetrahydrofolate <=> 5,10-Methenyltetrahydrofolate. 5,10-Methylenetetrahydrofolate + NADP+ <=> 5,10-Methenyltetrahydrofolate + NADPH (R01220, EC 1.5.1.5). Catalysed by methylenetetrahydrofolate dehydrogenase (NADP+) / methenyltetrahydrofolate cyclohydrolase / formyltetrahydrofolate synthetase: HELRODRAFT_104956. Alternatively: 5,10-Methylenetetrahydrofolate + NAD+ <=> 5,10-Methenyltetrahydrofolate + NADH (R01218, EC 1.5.1.15). Catalysed by methylenetetrahydrofolate dehydrogenase(NAD+) / 5,10-methenyltetrahydrofolate cyclohydrolase: HELRODRAFT_109971.
3. 5,10-Methenyltetrahydrofolate <=> 10-Formyltetrahydrofolate. 5,10-Methenyltetrahydrofolate + H2O <=> 10-Formyltetrahydrofolate + H+ (R01655, EC 3.5.4.9). Catalysed by methylenetetrahydrofolate dehydrogenase (NADP+) / methenyltetrahydrofolate cyclohydrolase / formyltetrahydrofolate synthetase: HELRODRAFT_104956; methylenetetrahydrofolate dehydrogenase(NAD+) / 5,10-methenyltetrahydrofolate cyclohydrolase: HELRODRAFT_109971.
4. 10-Formyltetrahydrofolate <=> Tetrahydrofolate. Tetrahydrofolate + Formate + ATP <=> ADP + Orthophosphate + 10-Formyltetrahydrofolate (R00943, EC 6.3.4.3). Catalysed by methylenetetrahydrofolate dehydrogenase (NADP+) / methenyltetrahydrofolate cyclohydrolase / formyltetrahydrofolate synthetase: HELRODRAFT_104956.

## Methionine degradation (module M00035, complete in this genome)
1. L-Methionine => S-Adenosyl-L-methionine. Orthophosphate + Diphosphate + S-Adenosyl-L-methionine <=> ATP + L-Methionine + H2O (R00177, EC 2.5.1.6). Catalysed by S-adenosylmethionine synthetase: HELRODRAFT_185764.
2. S-Adenosyl-L-methionine => S-Adenosyl-L-homocysteine. S-Adenosyl-L-methionine + DNA cytosine <=> S-Adenosyl-L-homocysteine + 5-Methylcytosine in DNA (R04858, EC 2.1.1.37). Catalysed by DNA (cytosine-5)-methyltransferase 1: HELRODRAFT_116156.
3. S-Adenosyl-L-homocysteine => L-Homocysteine. S-Adenosyl-L-homocysteine + H2O <=> Adenosine + L-Homocysteine (R00192, EC 3.13.2.1). Catalysed by adenosylhomocysteinase: HELRODRAFT_109555, HELRODRAFT_185575, HELRODRAFT_186768.
4. L-Serine + L-Homocysteine => L-Cystathionine. L-Serine + L-Homocysteine <=> L-Cystathionine + H2O (R01290, EC 4.2.1.22). Catalysed by cystathionine beta-synthase: HELRODRAFT_79716, HELRODRAFT_98264.

## Betaine biosynthesis, choline => betaine (module M00555, complete in this genome)
1. Choline => Betaine aldehyde. Choline + Acceptor <=> Betaine aldehyde + Reduced acceptor (R01025, EC 1.1.99.1). Catalysed by choline dehydrogenase: HELRODRAFT_183667, HELRODRAFT_183668, HELRODRAFT_91842, HELRODRAFT_91852.
2. Betaine aldehyde => Betaine. Betaine aldehyde + NAD+ + H2O <=> Betaine + NADH + 2 H+ (R02565, EC 1.2.1.8). Catalysed by aldehyde dehydrogenase family 7 member A1: HELRODRAFT_157787. Alternatively: Betaine aldehyde + NADP+ + H2O <=> Betaine + NADPH + 2 H+ (R02566, EC 1.2.1.8). Catalysed by aldehyde dehydrogenase family 7 member A1: HELRODRAFT_157787.

## Further reactions
L-Cystathionine => L-Cysteine. L-Cystathionine + H2O <=> L-Cysteine + Ammonia + 2-Oxobutanoate (R01001, EC 4.4.1.1). Catalysed by cystathionine gamma-lyase: HELRODRAFT_111430, HELRODRAFT_156911, HELRODRAFT_185538.
5-Methyltetrahydrofolate <=> Tetrahydrofolate. 5-Methyltetrahydrofolate + L-Homocysteine <=> Tetrahydrofolate + L-Methionine (R00946, EC 2.1.1.13). Catalysed by 5-methyltetrahydrofolate--homocysteine methyltransferase: HELRODRAFT_63136.
Tetrahydrofolate <=> 5,10-Methylenetetrahydrofolate. [Protein]-S8-aminomethyldihydrolipoyllysine + Tetrahydrofolate <=> Dihydrolipoylprotein + 5,10-Methylenetetrahydrofolate + Ammonia (R04125, EC 2.1.2.10). Catalysed by glycine cleavage system T protein (aminomethyltransferase): HELRODRAFT_81738.
5,10-Methylenetetrahydrofolate => 5-Methyltetrahydrofolate. 5-Methyltetrahydrofolate + NADP+ <=> 5,10-Methylenetetrahydrofolate + NADPH + H+ (R01224, EC 1.5.1.53). Catalysed by methylenetetrahydrofolate reductase (NADPH): HELRODRAFT_111699.
5,10-Methenyltetrahydrofolate => Folinic acid. Folinic acid <=> 5,10-Methenyltetrahydrofolate + H2O (R02300, EC 2.1.2.10). Catalysed by glycine cleavage system T protein (aminomethyltransferase): HELRODRAFT_81738.
Folinic acid => 5,10-Methenyltetrahydrofolate. ATP + Folinic acid + H+ <=> ADP + Orthophosphate + 5,10-Methenyltetrahydrofolate (R02301, EC 6.3.3.2). Catalysed by 5-formyltetrahydrofolate cyclo-ligase: HELRODRAFT_69587.
5,10-Methenyltetrahydrofolate <=> 5-Formiminotetrahydrofolate. 5-Formiminotetrahydrofolate + H+ <=> 5,10-Methenyltetrahydrofolate + Ammonia (R02302, EC 4.3.1.4). Catalysed by glutamate formiminotransferase / formiminotetrahydrofolate cyclodeaminase: HELRODRAFT_186115.
5-Formiminotetrahydrofolate <=> Tetrahydrofolate. 5-Formiminotetrahydrofolate + L-Glutamate <=> Tetrahydrofolate + N-Formimino-L-glutamate (R02287, EC 2.1.2.5). Catalysed by glutamate formiminotransferase / formiminotetrahydrofolate cyclodeaminase: HELRODRAFT_186115.
5,10-Methenyltetrahydrofolate => Tetrahydrofolate. 5'-Phosphoribosylglycinamide + 5,10-Methenyltetrahydrofolate + H2O <=> 5'-Phosphoribosyl-N-formylglycinamide + Tetrahydrofolate (R04326, EC 2.1.2.2). Catalysed by phosphoribosylamine--glycine ligase / phosphoribosylglycinamide formyltransferase / phosphoribosylformylglycinamidine cyclo-ligase: HELRODRAFT_193551.
Folinic acid => Tetrahydrofolate. Folinic acid + L-Glutamate <=> Tetrahydrofolate + N-Formyl-L-glutamate (R03189, EC 2.1.2.5). Catalysed by glutamate formiminotransferase / formiminotetrahydrofolate cyclodeaminase: HELRODRAFT_186115.
10-Formyltetrahydrofolate => Tetrahydrofolate. 10-Formyltetrahydrofolate + NADP+ + H2O <=> Tetrahydrofolate + CO2 + NADPH + H+ (R00941, EC 1.5.1.6). Catalysed by formyltetrahydrofolate dehydrogenase: HELRODRAFT_108094.
10-Formyltetrahydrofolate <=> Tetrahydrofolate. 10-Formyltetrahydrofolate + 5'-Phosphoribosylglycinamide <=> Tetrahydrofolate + 5'-Phosphoribosyl-N-formylglycinamide (R04325, EC 2.1.2.2). Catalysed by phosphoribosylamine--glycine ligase / phosphoribosylglycinamide formyltransferase / phosphoribosylformylglycinamidine cyclo-ligase: HELRODRAFT_193551.
10-Formyltetrahydrofolate <=> Tetrahydrofolate. 10-Formyltetrahydrofolate + 1-(5'-Phosphoribosyl)-5-amino-4-imidazolecarboxamide <=> Tetrahydrofolate + 1-(5'-Phosphoribosyl)-5-formamido-4-imidazolecarboxamide (R04560, EC 2.1.2.3). Catalysed by phosphoribosylaminoimidazolecarboxamide formyltransferase / IMP cyclohydrolase: HELRODRAFT_98406.
L-Homocysteine => L-Methionine. S-Methyl-L-methionine + L-Homocysteine <=> 2 L-Methionine (R11063, EC 2.1.1.10). Catalysed by homocysteine S-methyltransferase: HELRODRAFT_167446.

## Other genes on the map
HELRODRAFT_95985: hypothetical protein [K00281; EC 1.4.4.2]
HELRODRAFT_184998: hypothetical protein [K00382; EC 1.8.1.4]
HELRODRAFT_185416: hypothetical protein [K02437]

## Modules complete in this genome
Methionine degradation (M00035)
C1-unit interconversion, eukaryotes (M00141)
Cysteine biosynthesis, homocysteine + serine => cysteine (M00338)
Betaine biosynthesis, choline => betaine (M00555)
Glycine cleavage system (M00621)
